Thiamine biosynthesis in Granulosicoccus antarcticus IMCC3135

Genome GCF_002215215.1 (Gammaproteobacteria); 5 of 11 orthologous groups present.

- ThiD, Hydroxymethylpyrimidine/phosphomethylpyrimidine kinase (COG0351; EC 2.7.1.49;EC 2.7.4.7): IMCC3135_RS19575 (WP_088919140.1, 284 aa)
  4-amino-5-hydroxymethyl-2-methylpyrimidine + ATP = 4-amino-2-methyl-5-(phosphooxymethyl)pyrimidine + ADP + H(+); 4-amino-2-methyl-5-(phosphooxymethyl)pyrimidine + ATP = 4-amino-2-methyl-5-(diphosphooxymethyl)pyrimidine + ADP
- ThiS, Sulfur carrier protein ThiS (COG2104): IMCC3135_RS19605 (WP_088919145.1, 65 aa)
- ThiE, Thiamine monophosphate synthase (COG0352; EC 2.5.1.3): IMCC3135_RS19615 (WP_088919146.1, 200 aa)
  (1) 2-[(2R,5Z)-2-carboxy-4-methylthiazol-5(2H)-ylidene]ethyl phosphate + 4-amino-2-methyl-5-(diphosphooxymethyl)pyrimidine + 2 H(+) = thiamine phosphate + CO2 + diphosphate. (2) 2-(2-carboxy-4-methylthiazol-5-yl)ethyl phosphate + 4-amino-2-methyl-5-(diphosphooxymethyl)pyrimidine + 2 H(+) = thiamine phosphate + CO2 + diphosphate. (3) 4-methyl-5-(2-phosphooxyethyl)-thiazole + 4-amino-2-methyl-5-(diphosphooxymethyl)pyrimidine + H(+) = thiamine phosphate + diphosphate
- ThiG, Thiazole synthase ThiGH, ThiG subunit (COG2022; EC 2.8.1.10): IMCC3135_RS19610 (WP_236994619.1, 259 aa)
  [ThiS sulfur-carrier protein]-C-terminal-Gly-aminoethanethioate + 2-iminoacetate + 1-deoxy-D-xylulose 5-phosphate = [ThiS sulfur-carrier protein]-C-terminal Gly-Gly + 2-[(2R,5Z)-2-carboxy-4-methylthiazol-5(2H)-ylidene]ethyl phosphate + 2 H2O + H(+)
- ThiN, Thiamine pyrophosphokinase (COG1564; EC 2.7.6.2): IMCC3135_RS31805 (WP_088921256.1, 217 aa)
  thiamine + ATP = thiamine diphosphate + AMP + H(+)
Not found in this genome: ThiC (COG0422), ThiI (COG0301), ThiH (COG1060), ThiL (COG0611), ThiM (COG2145), ThiR (COG1992)
